L-threonine degradation via oxydo-reductase pathway in Streptomyces fulvorobeus

Class: Amino-acid degradation. Proteins placed by automatic annotation (unreviewed entries).

Sub-pathway: glycine from L-threonine
Step 1 of 2: L-threonine 3-dehydrogenase (EC 1.1.1.103). Genes: tdh (Sfulv_48840, A0A7J0CDW3)
  L-threonine + NAD(+) = (2S)-2-amino-3-oxobutanoate + NADH + H(+) [RHEA:13161]
Step 2 of 2: glycine C-acetyltransferase (EC 2.3.1.29). Genes: kbl (Sfulv_48850, A0A7J0CE62)
  glycine + acetyl-CoA = (2S)-2-amino-3-oxobutanoate + CoA [RHEA:20736]
